Organism: Rhodococcus spelaei. Proteins placed by automatic annotation (unreviewed entries).

Sub-pathway: 4-amino-2-methyl-5-diphosphomethylpyrimidine from 5-amino-1-(5-phospho-D-ribosyl)imidazole
Step 2 of 3: hydroxymethylpyrimidine kinase (EC 2.7.1.49); phosphooxymethylpyrimidine kinase (EC 2.7.4.7). Genes: thiD (FK531_11530, A0A541BAJ3)
  4-amino-5-hydroxymethyl-2-methylpyrimidine + ATP = 4-amino-2-methyl-5-(phosphooxymethyl)pyrimidine + ADP + H(+) [RHEA:23096]
  4-amino-2-methyl-5-(phosphooxymethyl)pyrimidine + ATP = 4-amino-2-methyl-5-(diphosphooxymethyl)pyrimidine + ADP [RHEA:19893]

Sub-pathway: thiamine phosphate from 4-amino-2-methyl-5-diphosphomethylpyrimidine and 4-methyl-5-(2-phosphoethyl)-thiazole
Step 1 of 1: thiamine phosphate synthase (EC 2.5.1.3). Genes: thiE (FK531_11455, A0A541BAI4)
  2-(2-carboxy-4-methylthiazol-5-yl)ethyl phosphate + 4-amino-2-methyl-5-(diphosphooxymethyl)pyrimidine + 2 H(+) = thiamine phosphate + CO2 + diphosphate [RHEA:47848]
  4-methyl-5-(2-phosphooxyethyl)-thiazole + 4-amino-2-methyl-5-(diphosphooxymethyl)pyrimidine + H(+) = thiamine phosphate + diphosphate [RHEA:22328]
  2-[(2R,5Z)-2-carboxy-4-methylthiazol-5(2H)-ylidene]ethyl phosphate + 4-amino-2-methyl-5-(diphosphooxymethyl)pyrimidine + 2 H(+) = thiamine phosphate + CO2 + diphosphate [RHEA:47844]

Sub-pathway: thiamine diphosphate from thiamine phosphate
Step 1 of 1: thiamine-phosphate kinase (EC 2.7.4.16). Genes: thiL (FK531_16415, A0A541B4M2)
  thiamine phosphate + ATP = thiamine diphosphate + ADP [RHEA:15913]

Not placed at a step:
Member: pyridoxal kinase (EC 2.7.1.35). Genes: thiD (FK531_13960, A0A541B7E5)
  pyridoxal + ATP = pyridoxal 5'-phosphate + ADP + H(+) [RHEA:10224]
Member: glycine oxidase (EC 1.4.3.19). Genes: thiO (FK531_11460, A0A541BAI3)
  glycine + O2 + H2O = glyoxylate + H2O2 + NH4(+) [RHEA:11532]
Member: phosphomethylpyrimidine synthase (EC 4.1.99.17). Genes: thiC (FK531_11535, A0A541BAJ7)
  5-amino-1-(5-phospho-beta-D-ribosyl)imidazole + S-adenosyl-L-methionine = 4-amino-2-methyl-5-(phosphooxymethyl)pyrimidine + CO + 5'-deoxyadenosine + formate + L-methionine + 3 H(+) [RHEA:24840]
Member: thiazole synthase (EC 2.8.1.10). Genes: thiG (FK531_11470, A0A541BAZ6)
  [ThiS sulfur-carrier protein]-C-terminal-Gly-aminoethanethioate + 2-iminoacetate + 1-deoxy-D-xylulose 5-phosphate = [ThiS sulfur-carrier protein]-C-terminal Gly-Gly + 2-[(2R,5Z)-2-carboxy-4-methylthiazol-5(2H)-ylidene]ethyl phosphate + 2 H2O + H(+) [RHEA:26297]

Pathway: thiamine diphosphate biosynthesis (cofactor biosynthesis) in Rhodococcus spelaei.
